Organism: Caldanaerobacter subterraneus sub tengcongensis MB4, genome GCF_000007085.1 (Clostridia); 8 of 16 orthologous groups of one pathway present.

- RpoA, DNA-directed RNA polymerase, alpha subunit/40 kD subunit (COG0202): TTE_RS10805 (WP_011026310.1, 315 aa)
- RpoB, DNA-directed RNA polymerase, beta subunit/140 kD subunit (COG0085): TTE_RS10985 (WP_011026346.1, 1234 aa)
- RpoC, DNA-directed RNA polymerase, beta' subunit/160 kD subunit (COG0086): TTE_RS10980 (WP_011026345.1, 1183 aa)
- RpoD, DNA-directed RNA polymerase, sigma subunit (sigma70/sigma32) (COG0568): TTE_RS08435 (WP_041587179.1, 359 aa), TTE_RS10055 (WP_011026212.1, 265 aa)
- RpoE, DNA-directed RNA polymerase specialized sigma subunit, sigma24 family (COG1595): TTE_RS01550 (WP_009611248.1, 162 aa), TTE_RS02045 (WP_011024866.1, 122 aa), TTE_RS04175 (WP_011025257.1, 191 aa), TTE_RS07410 (WP_004401162.1, 154 aa), TTE_RS07420 (WP_050724077.1, 114 aa), TTE_RS10385 (WP_011026264.1, 176 aa), TTE_RS11035 (WP_031314302.1, 214 aa), TTE_RS11485 (WP_011026430.1, 166 aa)
- RpoN, DNA-directed RNA polymerase specialized sigma subunit, sigma54 homolog (COG1508): TTE_RS08480 (WP_011025960.1, 451 aa)
- RpoZ, DNA-directed RNA polymerase, subunit K/omega (COG1758): TTE_RS07220 (WP_011025767.1, 70 aa)
- FliA, DNA-directed RNA polymerase specialized sigma subunit (COG1191): TTE_RS00590 (WP_009611180.1, 221 aa), TTE_RS06745 (WP_009610462.1, 246 aa)
Not found in this genome: RpoE (COG3343), RpoEps (COG5503), RpoF (COG1460), RPB5 (COG2012), RPB7 (COG1095), RPB9 (COG1594), RPB11 (COG1761), RPC10 (COG1996)

Pathway or system: RNA polymerase.
